# Nucleocytoplasmic transport - Otolemur garnettii (small-eared galago)
KEGG pathway oga03013
Organism: Otolemur garnettii (small-eared galago) (Eukaryotes > Animals > Mammals > Primates)
Projected from a reference pathway through KEGG orthologs, so not all of it need apply to this organism.
Class: Genetic Information Processing > Translation

## Genes
  EEF1A2 (100951541): elongation factor 1-alpha 2 [K03231]
  100952850: putative elongation factor 1-alpha-like 3 [K03231]
  EEF1A1 (100961311): elongation factor 1-alpha 1 [K03231]
  105887944: LOW QUALITY PROTEIN: elongation factor 1-alpha 1-like [K03231]
  SENP2 (100963944): sentrin-specific protease 2 [K03345; EC 3.4.22.68]
  NMD3 (100948429): 60S ribosomal export protein NMD3 [K07562]
  RAN (100941328): GTP-binding nuclear protein Ran [K07936]
  TPR (100958039): nucleoprotein TPR [K09291]
  UBE2I (100948412): SUMO-conjugating enzyme UBC9 [K10577]
  SUMO3 (100944337): small ubiquitin-related modifier 3 [K12160]
  100945092: small ubiquitin-related modifier 2-like [K12160]
  SUMO2 (100950183): small ubiquitin-related modifier 2 [K12160]
  100959165: small ubiquitin-related modifier 2-like [K12160]
  SUMO1 (100962340): small ubiquitin-related modifier 1 [K12160]
  100963920: small ubiquitin-related modifier 1 [K12160]
  100965433: small ubiquitin-related modifier 2-like [K12160]
  105886924: small ubiquitin-related modifier 1-like [K12160]
  100950429: E3 SUMO-protein ligase RanBP2 [K12172; EC 2.3.2.-]
  100941553: spliceosome RNA helicase DDX39B isoform X1 [K12812; EC 5.6.2.7]
  DDX39B (100960360): spliceosome RNA helicase DDX39B [K12812; EC 5.6.2.7]
  ACIN1 (100954259): apoptotic chromatin condensation inducer in the nucleus [K12875]
  RBM8A (100956191): RNA-binding protein 8A [K12876]
  MAGOH (100956822): protein mago nashi [K12877]
  THOC1 (100965467): THO complex subunit 1 [K12878]
  THOC2 (100953488): THO complex subunit 2 [K12879]
  THOC3 (100965134): THO complex subunit 3 [K12880]
  ALYREF (100965705): THO complex subunit 4 [K12881]
  NCBP1 (100949851): nuclear cap-binding protein subunit 1 [K12882]
  100952978: nuclear cap-binding protein subunit 1 [K12882]
  NCBP2 (100941043): nuclear cap-binding protein subunit 2 [K12883]
  EIF4A3 (100944492): eukaryotic initiation factor 4A-III [K13025; EC 5.6.2.7]
  PNN (100958912): pinin [K13114]
  SNUPN (100940895): snurportin-1 [K13151]
  SRRM1 (100961903): serine/arginine repetitive matrix protein 1 [K13171]
  THOC5 (100948093): THO complex subunit 5 [K13174]
  THOC6 (100964053): THO complex subunit 6 [K13175]
  THOC7 (100953423): THO complex subunit 7 [K13176]
  SEC13 (100950583): protein SEC13 homolog [K14004]
  NXT1 (100944340): NTF2-related export protein 1 [K14285]
  100956020: NTF2-related export protein 2-like [K14285]
  XPOT (100947280): exportin-T [K14288]
  XPO5 (100957014): exportin-5 [K14289]
  XPO1 (100966027): exportin-1 [K14290]
  PHAX (100965767): phosphorylated adapter RNA export protein [K14291]
  KPNB1 (100963392): importin subunit beta-1 [K14293]
  PYM1 (100964364): partner of Y14 and mago [K14294]
  NUP50 (100945844): nuclear pore complex protein Nup50 [K14295]
  NUP153 (100966248): nuclear pore complex protein Nup153 [K14296]
  NUP98 (100952548): nuclear pore complex protein Nup98-Nup96 [K14297]
  RAE1 (100962555): mRNA export factor [K14298]
  SEH1L (100963573): nucleoporin SEH1 [K14299]
  NUP133 (100954399): nuclear pore complex protein Nup133 [K14300]
  NUP107 (100959473): nuclear pore complex protein Nup107 [K14301]
  NUP37 (100961165): nuclear pore complex protein Nup37 [K14302]
  NUP160 (100966396): nuclear pore complex protein Nup160 [K14303]
  NUP85 (100949862): nuclear pore complex protein Nup85 [K14304]
  NUP43 (100954705): nuclear pore complex protein Nup43 [K14305]
  NUP62 (100943944): nuclear pore complex protein Nup62 [K14306]
  NUP62CL (100951399): nuclear pore complex protein Nup62 [K14306]
  NUP58 (100964274): nucleoporin p58/p45 [K14307]
  NUP54 (100947662): nuclear pore complex protein Nup54 [K14308]
  NUP93 (100941984): nuclear pore complex protein Nup93 [K14309]
  NUP205 (100953878): nuclear pore complex protein Nup205 [K14310]
  NUP188 (100943996): nuclear pore complex protein Nup188 [K14311]
  NUP155 (100943660): nuclear pore complex protein Nup155 [K14312]
  NUP35 (100951776): nuclear pore complex protein Nup53 [K14313]
  NUP210 (100958291): nuclear pore complex protein Nup210 [K14314]
  NUP210L (100966641): nuclear pore complex protein Nup210 [K14314]
  NDC1 (100957444): nucleoporin NDC1 [K14315]
  100954666: nuclear envelope pore membrane protein POM 121C-like [K14316]
  100961967: nuclear envelope pore membrane protein POM 121C [K14316]
  NUP214 (100966801): nuclear pore complex protein Nup214 [K14317]
  NUP88 (100965195): nuclear pore complex protein Nup88 [K14318]
  RANGAP1 (100962111): Ran GTPase-activating protein 1 [K14319]
  AAAS (100965623): aladin [K14320]
  NUP42 (100966030): nucleoporin-like protein 2 [K14321]
  CASC3 (100949542): protein CASC3 [K14323]
  SAP18 (100961132): histone deacetylase complex subunit SAP18 [K14324]
  UPF1 (100963644): regulator of nonsense transcripts 1 isoform X2 [K14326; EC 5.6.2.5, 5.6.2.3]
  UPF2 (100960042): regulator of nonsense transcripts 2 [K14327]
  UPF3B (100945287): regulator of nonsense transcripts 3 [K14328]
  UPF3A (100946254): regulator of nonsense transcripts 3 [K14328]
  KPNA6 (100947206): importin subunit alpha-6/7 [K15042]
  KPNA5 (100962095): importin subunit alpha-6/7 [K15042]
  KPNA2 (100941235): importin subunit alpha-1/8 [K15043]
  KPNA7 (100943480): importin subunit alpha-1/8 [K15043]
  TNPO3 (100955229): transportin-3 [K15436]
  CSE1L (100945984): exportin-2 (importin alpha re-exporter) [K18423]
  XPO7 (100945911): exportin-7 [K18460]
  100940625: ATP-dependent RNA helicase DDX19A [K18655; EC 5.6.2.7]
  DDX19B (100942925): ATP-dependent RNA helicase DDX19B [K18655; EC 5.6.2.7]
  GLE1 (100962230): nucleoporin GLE1 [K18723]
  TNPO2 (100954647): transportin-2 [K18727]
  TNPO1 (100950180): transportin-1 [K18752]
  IPO8 (100959979): importin-8 [K18755]
  IPO4 (100945111): importin-4 [K20221]
  IPO5 (100958169): importin-5 [K20222]
  IPO7 (100948018): importin-7 [K20223]
  IPO9 (100964058): importin-9 [K20224]
  TMEM33 (100945631): transmembrane protein 33 [K20724]
  KPNA4 (100946853): importin subunit alpha-4/3 [K23583]
  KPNA3 (100953203): importin subunit alpha-4/3 [K23583]
  KPNA1 (100947364): importin subunit alpha-5 [K23940]
  AHCTF1 (100959578): protein ELYS [K25129]
  IPO11 (100950254): importin-11 [K25201]
  XPO4 (100960189): exportin-4 [K25203]
  XPO6 (100950847): exportin-6 [K25204]
